Regulon: C.cajan_02296 targets
Species: Cajanus cajan
Database: PlantRegMap
Method: promoter scan with the factor's binding motif, no further support

Genes with the motif in their promoter (103):
C.cajan_00127 C.cajan_00163 C.cajan_00461 C.cajan_00805 C.cajan_02125 C.cajan_02614 C.cajan_02918 C.cajan_04628 C.cajan_05653 C.cajan_05752 C.cajan_05957 C.cajan_06199 C.cajan_06768 C.cajan_06786 C.cajan_07034 C.cajan_07135 C.cajan_07443 C.cajan_08139 C.cajan_09323 C.cajan_09556 C.cajan_10134 C.cajan_10202 C.cajan_10240 C.cajan_10528 C.cajan_11540
C.cajan_11588 C.cajan_11850 C.cajan_11997 C.cajan_12235 C.cajan_12330 C.cajan_12990 C.cajan_13088 C.cajan_13382 C.cajan_15048 C.cajan_17290 C.cajan_17652 C.cajan_17928 C.cajan_18499 C.cajan_18514 C.cajan_18757 C.cajan_18843 C.cajan_18927 C.cajan_19847 C.cajan_20501 C.cajan_20814 C.cajan_20838 C.cajan_20891 C.cajan_21007 C.cajan_21055 C.cajan_21082
C.cajan_21287 C.cajan_21300 C.cajan_21359 C.cajan_21649 C.cajan_22173 C.cajan_22564 C.cajan_22950 C.cajan_23014 C.cajan_24278 C.cajan_25122 C.cajan_25839 C.cajan_26025 C.cajan_26479 C.cajan_26730 C.cajan_27075 C.cajan_27163 C.cajan_27707 C.cajan_28239 C.cajan_28307 C.cajan_28600 C.cajan_29496 C.cajan_30685 C.cajan_31546 C.cajan_32316 C.cajan_32608
C.cajan_32767 C.cajan_32907 C.cajan_32919 C.cajan_33128 C.cajan_33201 C.cajan_33391 C.cajan_34040 C.cajan_34129 C.cajan_34244 C.cajan_34687 C.cajan_34817 C.cajan_35125 C.cajan_35997 C.cajan_37587 C.cajan_38411 C.cajan_38667 C.cajan_39737 C.cajan_39884 C.cajan_40311 C.cajan_40974 C.cajan_41225 C.cajan_41428 C.cajan_41621 C.cajan_43205 C.cajan_45077
C.cajan_45563 C.cajan_47317 C.cajan_47436
